Pathway: Homologous recombination - Maribacter litopenaei
KEGG pathway mlio03440
Organism: Maribacter litopenaei (Prokaryotes > Bacteria > Bacteroidota > Maribacter)
Derived from the reference map by orthology, which does not show that the pathway is active here.
Only part of this genome's gene assignments is listed here.
Class: Genetic Information Processing > Replication and repair

Homologous recombination (HR) is essential for the accurate repair of DNA double-strand breaks (DSBs), potentially lethal lesions. HR takes place in the late S-G2 phase of the cell cycle and involves the generation of a single-stranded region of DNA, followed by strand invasion, formation of a Holliday junction, DNA synthesis using the intact strand as a template, branch migration and resolution. It is investigated that RecA/Rad51 family proteins play a central role. The breast cancer susceptibility protein Brca2 and the RecQ helicase BLM (Bloom syndrome mutated) are tumor suppressors that maintain genome integrity, at least in part, through HR.

## Genes
- ruvC (NYZ99_02390): crossover junction endodeoxyribonuclease RuvC [K01159; EC 3.1.21.10]
- dnaB (NYZ99_06230): replicative DNA helicase [K02314; EC 5.6.2.3]
- dnaN (NYZ99_07425): DNA polymerase III subunit beta [K02338; EC 2.7.7.7]
- ssb (NYZ99_18245): single-strand DNA-binding protein [K03111]
- recO (NYZ99_18610): DNA repair protein RecO (recombination protein O) [K03584]
- recF (NYZ99_06700): DNA replication and repair protein RecF [K03629]
- recR (NYZ99_13290): recombination protein RecR [K06187]
